# Carotenoid biosynthesis - Jeotgalibaca arthritidis
KEGG pathway jar00906
Organism: Jeotgalibaca arthritidis (Prokaryotes > Bacteria > Bacilli > Jeotgalibaca)
Projected from a reference pathway through KEGG orthologs, so not all of it need apply to this organism.
Class: Metabolism > Metabolism of terpenoids and polyketides

Reactions:
* Geranylgeranyl diphosphate => Prephytoene diphosphate. 2 Geranylgeranyl diphosphate <=> Diphosphate + Prephytoene diphosphate (R02065, EC 2.5.1.32). Catalysed by 15-cis-phytoene synthase: G7057_06050, G7057_06195.
* Prephytoene diphosphate => 15-cis-Phytoene. Prephytoene diphosphate <=> Diphosphate + 15-cis-Phytoene (R04218, EC 2.5.1.32). Catalysed by 15-cis-phytoene synthase: G7057_06050, G7057_06195.
* Glucosyl-4,4'-diaponeurosporenoate <=> Staphyloxanthin (R07656, EC 2.3.1.-). Catalysed by glycosyl-4,4'-diaponeurosporenoate acyltransferase: G7057_06040.
* Prephytoene diphosphate => 15-cis-Phytoene. Prephytoene diphosphate <=> all-trans-Phytoene + Diphosphate (R07270, EC 2.5.1.32). Catalysed by 15-cis-phytoene synthase: G7057_06050, G7057_06195.
